AGORA2 Shigella dysenteriae Sd197: Aminosugar metabolism
Organism: Shigella dysenteriae Sd197
14 reactions and 13 genes.

1. N-Acetylneuraminate lyase (ACNML), EC 4.1.3.3
   N-acetylneuraminate -> N-acetyl-D-mannosamine + Pyruvate  (cytosol)
   Genes: g.231.peg.3328 or g.231.peg.3328
   Rhea 23299; KEGG R01811; MetaNetX MNXR95296

2. N-Acetyl-D-Mannosamine Kinase (AMANK), EC 2.7.1.60
   N-acetyl-D-mannosamine + ATP -> N-acetyl-D-mannosamine 6-phosphate(2-) + ADP + proton  (cytosol)
   Genes: g.231.peg.3757
   Rhea 25256; KEGG R02705; MetaNetX MNXR95805

3. N-acetylmannosamine 6-phosphate epimerase (AMANAPEr), EC 5.1.3.9
   N-acetyl-D-mannosamine 6-phosphate(2-) <-> N-acetyl-D-glucosamine 6-phosphate(2-)  (cytosol)
   Genes: g.231.peg.3127
   MetaNetX MNXR81674

4. Phosphoacetylglucosamine Mutase (ACGAMPM), EC 5.4.2.3
   N-acetyl-D-glucosamine 6-phosphate(2-) <-> N-Acetyl-D-glucosamine 1-phosphate  (cytosol)
   Genes: g.231.peg.4407
   MetaNetX MNXR95250

5. UDP-N-Acetylglucosamine Diphosphorylase (UAGDP), EC 2.7.7.23
   N-Acetyl-D-glucosamine 1-phosphate + proton + UTP -> Diphosphate + UDP-N-acetyl-alpha-D-glucosamine(2-)  (cytosol)
   Genes: 300267.13.4731_5_4.peg
   MetaNetX MNXR105033

6. UDP-N-acetylglucosamine 2-epimerase (UAG2E), EC 5.1.3.14
   UDP-N-acetyl-alpha-D-glucosamine(2-) <-> UDP-N-acetyl-D-mannosamine  (cytosol)
   Genes: g.231.peg.4724
   MetaNetX MNXR55976

7. UDP-N-acetyl-D-mannosamine oxidoreductase (UACMAMO), EC 1.1.1.336
   Water + 2 Nicotinamide adenine dinucleotide + UDP-N-acetyl-D-mannosamine -> 3 proton + 2 Nicotinamide adenine dinucleotide - reduced + UDP-N-acetyl-D-mannosaminouronate  (cytosol)
   Genes: g.231.peg.4343
   MetaNetX MNXR55975

8. UDP-N-acetyl-D-glucosamine 2-epimerase (Hydrolysis) (UAG2EMA), EC 3.2.1.183, 5.1.3.14, 5.1.3.7
   Water + UDP-N-acetyl-alpha-D-glucosamine(2-) <-> N-acetyl-D-mannosamine + proton + UDP  (cytosol)
   Genes: g.231.peg.4724
   KEGG R00414; MetaNetX MNXR105025

9. UDP-N-Acetylglucosamine 4-Epimerase (UAG4E), EC 5.1.3.7
   UDP-N-acetyl-alpha-D-glucosamine(2-) <-> UDP-N-acetyl-D-galactosamine(2-)  (cytosol)
   Genes: g.231.peg.5110 or g.231.peg.5110
   MetaNetX MNXR55978

10. UDP-N-acetylglucosamine acyltransferase (UAGAAT), EC 2.3.1.129
   (R)-3-Hydroxytetradecanoyl-[acyl-carrier protein] + UDP-N-acetyl-alpha-D-glucosamine(2-) <-> acyl carrier protein + UDP-3-O-(3-hydroxytetradecanoyl)-N-acetylglucosamine  (cytosol)
   Genes: g.231.peg.1907
   MetaNetX MNXR38095

11. UDP-N-acetylglucosamine 1-carboxyvinyltransferase (EC 2.5.1.7) (UAGCVT_r)
   Phosphoenolpyruvate + UDP-N-acetyl-alpha-D-glucosamine(2-) <-> hydrogenphosphate + UDP-N-acetyl-3-O-(1-carboxyvinyl)-D-glucosamine  (cytosol)
   Genes: g.231.peg.3429
   MetaNetX MNXR55980

12. N-Acetylglucosamine-6-Phosphate Deacetylase (AGDC), EC 3.5.1.25
   N-acetyl-D-glucosamine 6-phosphate(2-) + Water -> Acetate + D-Glucosamine 6-phosphate  (cytosol)
   Genes: g.231.peg.5127
   Rhea 22939; KEGG R02059; MetaNetX MNXR95528

13. Glucosamine-6-Phosphate Deaminase (G6PDA), EC 3.5.99.6
   D-Glucosamine 6-phosphate + Water -> D-Fructose 6-phosphate + Ammonium  (cytosol)
   Genes: g.231.peg.5751
   Rhea 12175; KEGG R00765; MetaNetX MNXR99905

14. Glutamine-Fructose-6-Phosphate Transaminase (GF6PTA), EC 2.6.1.16
   D-Fructose 6-phosphate + L-glutamine -> D-Glucosamine 6-phosphate + L-glutamate  (cytosol)
   Genes: 300267.13.4732.peg
   MetaNetX MNXR100107